Organism: Sphingomonas paucimobilis NBRC 13935. Proteins placed by automatic annotation (unreviewed entries).

Sub-pathway: L-leucine from 3-methyl-2-oxobutanoate
Step 1 of 4: 2-isopropylmalate synthase (EC 2.3.3.13). Genes: leuA (SP6_54_00220, A0A0C9NKZ6)
  3-methyl-2-oxobutanoate + acetyl-CoA + H2O = (2S)-2-isopropylmalate + CoA + H(+) [RHEA:21524]
Step 2 of 4: 3-isopropylmalate dehydratase (EC 4.2.1.33). Genes: leuD (SP6_30_00250, A0A0C9M2K8), leuC (SP6_30_00260, A0A0C9MT56)
  (2R,3S)-3-isopropylmalate = (2S)-2-isopropylmalate [RHEA:32287]
Step 3 of 4: 3-isopropylmalate dehydrogenase (EC 1.1.1.85). Genes: leuB (SP6_44_00210, A0A0C9N5Q1)
  (2R,3S)-3-isopropylmalate + NAD(+) = 4-methyl-2-oxopentanoate + CO2 + NADH [RHEA:32271]
Step 4 of 4: branched-chain-amino-acid transaminase (EC 2.6.1.42). Genes: ilvE (SP6_12_01390, A0A0C9N968)
  L-isoleucine + 2-oxoglutarate = (S)-3-methyl-2-oxopentanoate + L-glutamate [RHEA:24801]
  L-leucine + 2-oxoglutarate = 4-methyl-2-oxopentanoate + L-glutamate [RHEA:18321]
  L-valine + 2-oxoglutarate = 3-methyl-2-oxobutanoate + L-glutamate [RHEA:24813]

Pathway: L-leucine biosynthesis (amino-acid biosynthesis) in Sphingomonas paucimobilis NBRC 13935.
